MapMan bin: Lipid metabolism > lipid degradation > fatty acid degradation > glyoxylate cycle > acetate-malate shunt > peroxisomal acetyl-CoA synthetase (ACN/BZU)
Species: Punica granatum
Database: MapMan bin assignment (PLAZA 5.0)
Identifier: 5.7.3.6.6.1
Parent bin: Lipid metabolism > lipid degradation > fatty acid degradation > glyoxylate cycle > acetate-malate shunt

Genes assigned to this bin (1):
- PGR031G0662
